Vesicle trafficking > ER export trafficking > vesicle tethering > TRAPP-I tethering complex > component TRAPPC5/TRS31
Selaginella moellendorffii, MapMan bin assignment (PLAZA 5.0)

Identifier: 22.1.3.1.5
Parent bin: Vesicle trafficking > ER export trafficking > vesicle tethering > TRAPP-I tethering complex

Genes assigned to this bin (1):
- SMO356G0367
